Organism: Canis lupus familiaris

Receptors in cell-cell communication lists:
FLRT1: listed by ConnectomeDB2025; inferred from the human pair; PMID 26633812
FLRT2: listed by ConnectomeDB2025; inferred from the human pair; PMID 21673655, 26633812
FLRT3: listed by ConnectomeDB2025; inferred from the human pair; PMID 26633812
ROBO4: listed by ConnectomeDB2025; inferred from the human pair; PMID 21238923

Ligand: UNC5B